Regulon: evm.TU.supercontig_18.176 targets
Species: Carica papaya
Database: PlantRegMap
Method: promoter motif matches that lie in conserved elements or pass the FunTFBS conservation filter

Targets with a functional binding site (FunTFBS) (33):
evm.TU.supercontig_101.4, evm.TU.supercontig_107.82, evm.TU.supercontig_119.52, evm.TU.supercontig_12.252, evm.TU.supercontig_124.50, evm.TU.supercontig_13.164, evm.TU.supercontig_16.3, evm.TU.supercontig_161.10, evm.TU.supercontig_171.34, evm.TU.supercontig_1938.1, evm.TU.supercontig_20.92, evm.TU.supercontig_222.22, evm.TU.supercontig_25.57, evm.TU.supercontig_292.1, evm.TU.supercontig_3.503, evm.TU.supercontig_34.142, evm.TU.supercontig_48.3, evm.TU.supercontig_51.48, evm.TU.supercontig_51.49, evm.TU.supercontig_56.66, evm.TU.supercontig_58.131, evm.TU.supercontig_60.75, evm.TU.supercontig_604.3, evm.TU.supercontig_677.4, evm.TU.supercontig_7.265,
evm.TU.supercontig_70.1, evm.TU.supercontig_70.6, evm.TU.supercontig_71.17, evm.TU.supercontig_80.113, evm.TU.supercontig_85.114, evm.TU.supercontig_9.47, evm.TU.supercontig_92.29, evm.TU.supercontig_92.30

Targets with a motif in a conserved element (123):
evm.TU.supercontig_12.148, evm.TU.supercontig_4.106, evm.TU.supercontig_44.9, evm.TU.supercontig_52.101, evm.TU.supercontig_4.200, evm.TU.supercontig_118.8, evm.TU.supercontig_768.1, evm.TU.supercontig_132.21, evm.TU.supercontig_46.57, evm.TU.supercontig_204.1, evm.TU.supercontig_35.36, evm.TU.supercontig_27.157, evm.TU.supercontig_126.36, evm.TU.supercontig_119.34, evm.TU.supercontig_157.7, evm.TU.supercontig_11.23, evm.TU.supercontig_19.272, evm.TU.supercontig_448.1, evm.TU.supercontig_49.160, evm.TU.supercontig_6.123, evm.TU.supercontig_130.53, evm.TU.supercontig_136.48, evm.TU.supercontig_112.47, evm.TU.supercontig_139.20, evm.TU.supercontig_18.195,
evm.TU.supercontig_4.143, evm.TU.supercontig_589.1, evm.TU.supercontig_215.12, evm.TU.supercontig_5.190, evm.TU.supercontig_3.42, evm.TU.supercontig_96.63, evm.TU.supercontig_213.8, evm.TU.supercontig_157.46, evm.TU.supercontig_1210.2, evm.TU.supercontig_22.9, evm.TU.supercontig_109.32, evm.TU.supercontig_8.292, evm.TU.supercontig_13.181, evm.TU.supercontig_17.104, evm.TU.supercontig_97.78, evm.TU.supercontig_81.131, evm.TU.supercontig_122.15, evm.TU.supercontig_62.51, evm.TU.supercontig_32.130, evm.TU.supercontig_10.265, evm.TU.supercontig_836.3, evm.TU.supercontig_18.45, evm.TU.supercontig_37.92, evm.TU.supercontig_1.222, evm.TU.supercontig_171.10,
evm.TU.supercontig_14.9, evm.TU.supercontig_19.4, evm.TU.supercontig_370.5, evm.TU.supercontig_36.160, evm.TU.supercontig_0.67, evm.TU.supercontig_56.86, evm.TU.supercontig_1.168, evm.TU.supercontig_11.85, evm.TU.supercontig_11.62, evm.TU.supercontig_51.117, evm.TU.supercontig_114.1, evm.TU.supercontig_23.25, evm.TU.supercontig_10.77, evm.TU.supercontig_4.36, evm.TU.supercontig_9.205, evm.TU.supercontig_19.177, evm.TU.supercontig_44.26, evm.TU.supercontig_5.234, evm.TU.supercontig_327.9, evm.TU.supercontig_12.233, gevm.TU.contig_28380.2, evm.TU.supercontig_8.88, evm.TU.supercontig_56.5, evm.TU.supercontig_68.22, evm.TU.supercontig_246.3,
evm.TU.supercontig_108.59, evm.TU.supercontig_13.296, evm.TU.supercontig_124.15, evm.TU.supercontig_597.1, evm.TU.supercontig_11.53, evm.TU.supercontig_19.249, evm.TU.supercontig_3.97, evm.TU.supercontig_10.124, gevm.TU.contig_30279.2, evm.TU.supercontig_2.314, evm.TU.supercontig_187.18, evm.TU.supercontig_89.21, evm.TU.supercontig_9.335, evm.TU.supercontig_50.24, evm.TU.supercontig_23.45, evm.TU.supercontig_111.44, evm.TU.supercontig_114.61, evm.TU.supercontig_36.91, evm.TU.supercontig_57.21, evm.TU.supercontig_136.60, evm.TU.supercontig_170.36, evm.TU.supercontig_76.33, evm.TU.supercontig_841.1, evm.TU.supercontig_43.21, evm.TU.supercontig_111.16,
evm.TU.supercontig_220.14, evm.TU.supercontig_175.20, evm.TU.supercontig_49.165, evm.TU.supercontig_131.22, evm.TU.supercontig_50.23, evm.TU.supercontig_2.352, evm.TU.supercontig_1731.1, evm.TU.supercontig_2207.1, evm.TU.supercontig_87.29, evm.TU.supercontig_19.26, evm.TU.supercontig_6.101, evm.TU.supercontig_58.33, evm.TU.supercontig_0.23, evm.TU.supercontig_62.78, evm.TU.supercontig_1082.3, evm.TU.supercontig_16.199, gevm.TU.contig_30480.1, evm.TU.supercontig_200.24, evm.TU.supercontig_10.195, evm.TU.supercontig_64.135, evm.TU.supercontig_23.64, evm.TU.supercontig_55.125, evm.TU.supercontig_19.56
